# Lipid metabolism > sphingolipid metabolism > complex sphingolipid biosynthesis > ceramide glucosyltransferase (GCS)

Organism: Beta vulgaris subsp. vulgaris
Source: MapMan bin assignment (MapMan store resource 534)

Genes assigned to this bin (1):
- bv8_197530_spet

Identifier: 5.4.3.1
Parent bin: Lipid metabolism > sphingolipid metabolism > complex sphingolipid biosynthesis
